L-homocysteine biosynthesis in Pseudolabrys taiwanensis

Class: Amino-acid biosynthesis. Proteins placed by automatic annotation (unreviewed entries).

Sub-pathway: L-homocysteine from S-adenosyl-L-homocysteine
Step 1 of 1: adenosylhomocysteinase (EC 3.13.2.1). Genes: ahcY (DW352_16135, A0A345ZYC2)
  S-adenosyl-L-homocysteine + H2O = L-homocysteine + adenosine [RHEA:21708]
